Oxidative phosphorylation in Radiobacillus deserti

Class: Energy metabolism. Proteins placed by automatic annotation (unreviewed entries).

Member: cytochrome-c oxidase (EC 7.1.1.9). Genes: ctaD (FN924_07695, A0A516KFB5)
  4 Fe(II)-[cytochrome c] + O2 + 8 H(+)(in) = 4 Fe(III)-[cytochrome c] + 2 H2O + 4 H(+)(out) [RHEA:11436]
Member: cytochrome-c oxidase (EC 7.1.1.9). Genes: qoxB (FN924_13085, A0A516KI27)
  4 Fe(II)-[cytochrome c] + O2 + 8 H(+)(in) = 4 Fe(III)-[cytochrome c] + 2 H2O + 4 H(+)(out) [RHEA:11436]
  2 a quinol + O2 = 2 a quinone + 2 H2O [RHEA:55376]
